Polypeptide chain elongation in Auraticoccus cholistanensis

Class: Protein biosynthesis. Proteins placed by automatic annotation (unreviewed entries).

Other members. Genes: efp (GC722_07820, A0A6A9UTF2)
